# Virion - Lassa virus and SFTS virus - Dipodomys spectabilis (banner-tailed kangaroo rat)
KEGG pathway dsp03273
Organism: Dipodomys spectabilis (banner-tailed kangaroo rat) (Eukaryotes > Animals > Mammals > Rodents)
Genes are placed on KEGG's reference pathway by orthology. The organism may not use every step.
Class: Genetic Information Processing > Information processing in viruses

Genes
- Dag1 (122095549): dystroglycan [K06265]
- Tfrc (122096941): transferrin receptor protein 1 isoform X1 [K06503]
- Lamp2 (122095402): lysosome-associated membrane glycoprotein 2 isoform X1 [K06528]
- Lamp1 (122122738): lysosome-associated membrane glycoprotein 1 isoform X1 [K06528]
- 122119791: CD209 antigen-like protein C isoform X1 [K06563]
- 122119793: CD209 antigen-like protein 2 isoform X1 [K06563]
- 122119794: CD209 antigen-like protein E [K06563]
- 122119795: CD209 antigen-like protein E [K06563]
- 122119797: CD209 antigen-like protein C [K06563]
- 122119920: CD209 antigen-like protein C [K06563]
- 122119921: CD209 antigen-like protein 2 [K06563]
- Nrp2 (122107348): neuropilin 2 [K06819]
- Myh10 (122100399): myosin-10 [K10352]
- Myh9 (122119137): myosin-9 [K10352]
- Myh11 (122123759): myosin-11 isoform X1 [K10352]
- Myh14 (122125607): LOW QUALITY PROTEIN: myosin-14 [K10352]
- Pcdh7 (122106794): protocadherin-7 isoform X1 [K16498]
- Pcdh11x (122107201): protocadherin-11 X-linked isoform X1 [K16498]
- Pcdh20 (122112754): protocadherin-20 [K16498]
- Pcdh9 (122112862): protocadherin-9 isoform X1 [K16498]
- Pcdh1 (122118145): protocadherin-1 isoform X1 [K16498]
